Starch and sucrose metabolism in Cnuibacter physcomitrellae XA T
Subsystem of EMBL GEMs Cnuibacter physcomitrellae XA T, a genome-scale metabolic model of Cnuibacter physcomitrellae XA T. It holds 3 reactions and 5 genes.
The model file names no subsystems; reactions are grouped by the subsystem or pathway that their identifiers have in BiGG, VMH, KEGG or MetaCyc, so a group may be only a fragment of its pathway.

- H2O + Cellobiose => 2 D-Glucose in the cytosol. Beta-glucosidase (EC 3.2.1.74), encoded by WP_085020300.1 or WP_085020685.1.
- H2O + Maltose => 2 D-Glucose in the cytosol. Alpha glucosidase (EC 3.2.1.20), encoded by WP_085017820.1 or WP_085020371.1.
- Maltose + Phosphate => D-Glucose + Beta D Glucose 1 phosphate in the cytosol. Maltose phosphorylase (EC 2.4.1.8), encoded by WP_085017899.1.